# "misc > gluco-, galacto- and mannosidases > alpha-galactosidase;misc > gluco-, galacto- and mannosidases;major CHO metabolism > degradation > starch > starch cleavage"

Organism: Chlamydomonas reinhardtii
Source: MapMan bin assignment (MapMan 3, JGI v5.5)

Genes assigned to this bin (1):
- CHLRE_03g190500v5 (uncharacterized protein)

Parent bin: "misc > gluco-, galacto- and mannosidases > alpha-galactosidase;misc > gluco-, galacto- and mannosidases;major CHO metabolism > degradation > starch
